# Prostate cancer - Galeopterus variegatus (Sunda flying lemur)
KEGG pathway gvr05215
Organism: Galeopterus variegatus (Sunda flying lemur) (Eukaryotes > Animals > Mammals > Dermoptera)
Genes are placed on KEGG's reference pathway by orthology. The organism may not use every step.
Class: Human Diseases > Cancer: specific types

Prostate cancer constitutes a major health problem in Western countries. It is the most frequently diagnosed cancer among men and the second leading cause of male cancer deaths. The identification of key molecular alterations in prostate-cancer cells implicates carcinogen defenses (GSTP1), growth-factor-signaling pathways (NKX3.1, PTEN, and p27), and androgens (AR) as critical determinants of the phenotype of prostate-cancer cells. Glutathione S-transferases (GSTP1) are detoxifying enzymes. Cells of prostatic intraepithelial neoplasia, devoid of GSTP1, undergo genomic damage mediated by carcinogens. NKX3.1, PTEN, and p27 regulate the growth and survival of prostate cells in the normal prostate. Inadequate levels of PTEN and NKX3.1 lead to a reduction in p27 levels and to increased proliferation and decreased apoptosis. Androgen receptor (AR) is a transcription factor that is normally activated by its androgen ligand. During androgen withdrawal therapy, the AR signal transduction pathway also could be activated by amplification of the AR gene, by AR gene mutations, or by altered activity of AR coactivators. Through these mechanisms, tumor cells lead to the emergence of androgen-independent prostate cancer.

Interactions and regulation (reference wiring, genes placed by orthology)
Key: -> activation, -| inhibition, => induced expression, =| repressed expression, --- binding, -+- dissociation, ..> indirect effect, -/- lost interaction, ... state change.
GSTP1 -/- 2-Amino-1-methyl-6-phenylimidazo[4,5-b]pyridine
CDKN1B -/- the complex of CDK2 + CCNE2/CCNE1
the complex of CDK2 + CCNE2/CCNE1 phosphorylates RB1
PTEN -/- Phosphatidylinositol-3,4,5-trisphosphate
NKX3-1 -/- AKT3 group (AKT3, AKT1, AKT2, 103605698 [AKT])
AKT3 group -> MDM2; CHUK/IKBKB/IKBKG; MTOR (phosphorylation)
AKT3 group -| CASP9; BAD; FOXO1; CDKN1A; CDKN1B; GSK3B (phosphorylation)
CHUK/IKBKB/IKBKG phosphorylates NFKBIA
MDM2 -| TP53
GSK3B -| ATF4 group (ATF4, CREB1, CREB5, CREB3L2, CREB3L4, CREB3L1, CREB3, CREB3L3, 103584009 [CREB3]); CTNNB1 (phosphorylation)
ATF4 group -| EP300/CREBBP
EP300/CREBBP -/- TP53
CTNNB1 -| EP300/CREBBP
CTNNB1 -> TCF7 group (TCF7, TCF7L1, TCF7L2, LEF1)
TCF7 group => CCND1
E2F1/E2F2/E2F3 -+- RB1
EGF group (EGF, PDGFA, PDGFB, PDGFD, PDGFC, IGF1, TGFA) -> EGFR group (EGFR, FGFR1, PDGFRA, ERBB2, INSRR, IGF1R, PDGFRB, FGFR2, 103604776 [EGFR])
EGFR group -> PIK3CD group (PIK3CD, PIK3CA, PIK3CB, PIK3R3, PIK3R2, PIK3R1); GRB2
PIK3CD group -> PDPK1; AKT3 group via Phosphatidylinositol-3,4,5-trisphosphate
PDPK1 -> AKT3 group (phosphorylation)
GRB2 -> SOS2
SOS2 -> HRAS/KRAS/NRAS
HRAS/KRAS/NRAS -> BRAF/RAF1/ARAF
BRAF/RAF1/ARAF -> MAP2K1/MAP2K2 (phosphorylation)
MAP2K1/MAP2K2 -> MAPK1/MAPK3 (phosphorylation)
MAPK1/MAPK3 ..> AR
NFKB1/RELA -+- NFKBIA
NFKB1/RELA => BCL2
Dihydrotestosterone -> the complex of AR + HSP90AB1 group (HSP90AB1, HSP90AA1, HSP90B1, 103588342 [HSP90A])
the complex of AR + HSP90AB1 group -> AR
Testosterone -> the complex of AR + HSP90AB1 group
Progesterone/Flutamide/Estradiol-17beta -> the complex of AR + HSP90AB1 group

Genes
103584009: cyclic AMP-responsive element-binding protein 3 [K09048]
PDGFRB (103585042): platelet-derived growth factor receptor beta isoform X1 [K05089; EC 2.7.10.1]
GRB2 (103585172): growth factor receptor-bound protein 2 [K04364]
CREB3L2 (103585217): cyclic AMP-responsive element-binding protein 3-like protein 2 [K09048]
PDPK1 (103585343): 3-phosphoinositide-dependent protein kinase 1 isoform X1 [K06276; EC 2.7.11.1]
PIK3R3 (103585463): LOW QUALITY PROTEIN: phosphatidylinositol 3-kinase regulatory subunit gamma [K02649]
TCF7L1 (103585949): transcription factor 7-like 1 isoform X1 [K04490]
BAD (103586204): bcl2 antagonist of cell death [K02158]
CREB3L4 (103586347): cyclic AMP-responsive element-binding protein 3-like protein 4 isoform X1 [K09048]
PIK3CD (103586572): phosphatidylinositol 4,5-bisphosphate 3-kinase catalytic subunit delta isoform isoform X1 [K00922; EC 2.7.1.153]
PDGFD (103586679): platelet-derived growth factor D isoform X1 [K05450]
CREB1 (103586701): cyclic AMP-responsive element-binding protein 1 isoform X1 [K05870]
ZEB1 (103586735): zinc finger E-box-binding homeobox 1 [K09299]
PIK3CA (103586784): phosphatidylinositol 4,5-bisphosphate 3-kinase catalytic subunit alpha isoform [K00922; EC 2.7.1.153]
E2F1 (103586861): transcription factor E2F1 [K17454]
PIK3CB (103587883): phosphatidylinositol 4,5-bisphosphate 3-kinase catalytic subunit beta isoform [K00922; EC 2.7.1.153]
103588342: LOW QUALITY PROTEIN: heat shock protein HSP 90-beta-like [K04079]
EGF (103588497): pro-epidermal growth factor isoform X1 [K04357]
SPINT1 (103588539): kunitz-type protease inhibitor 1 [K15619]
INSRR (103588552): insulin receptor-related protein [K05086; EC 2.7.10.1]
HSP90B1 (103588567): endoplasmin [K09487]
CREB3L1 (103588716): cyclic AMP-responsive element-binding protein 3-like protein 1 [K09048]
CHUK (103588798): inhibitor of nuclear factor kappa-B kinase subunit alpha [K04467; EC 2.7.11.10]
TCF7L2 (103589124): transcription factor 7-like 2 isoform X1 [K04491]
IKBKB (103589266): inhibitor of nuclear factor kappa-B kinase subunit beta [K07209; EC 2.7.11.10]
PLAT (103589268): tissue-type plasminogen activator [K01343; EC 3.4.21.68]
TMPRSS2 (103589282): transmembrane protease serine 2 [K09633; EC 3.4.21.122]
NRAS (103589329): GTPase NRas [K07828]
SOS2 (103589434): son of sevenless homolog 2 isoform X1 [K03099]
MMP9 (103589573): matrix metalloproteinase-9 [K01403; EC 3.4.24.35]
PDGFRA (103589787): platelet-derived growth factor receptor alpha [K04363; EC 2.7.10.1]
E2F3 (103590253): transcription factor E2F3 [K06620]
AKT3 (103590279): RAC-gamma serine/threonine-protein kinase [K04456; EC 2.7.11.1]
HSP90AB1 (103590414): heat shock protein HSP 90-beta [K04079]
CASP9 (103590595): caspase-9 [K04399; EC 3.4.22.62]
RAF1 (103590618): RAF proto-oncogene serine/threonine-protein kinase [K04366; EC 2.7.11.1]
E2F2 (103590624): transcription factor E2F2 [K09389]
PDGFC (103590948): platelet-derived growth factor C isoform X1 [K05450]
TP53 (103591400): cellular tumor antigen p53 [K04451]
NFKBIA (103591436): LOW QUALITY PROTEIN: NF-kappa-B inhibitor alpha [K04734]
EP300 (103591893): histone acetyltransferase p300 [K04498; EC 2.3.1.48]
MAPK1 (103592192): mitogen-activated protein kinase 1 [K04371; EC 2.7.11.24]
TCF7 (103592399): transcription factor 7 isoform X1 [K02620]
NKX3-1 (103592527): homeobox protein Nkx-3.1 [K09348]
CDKN1B (103592695): cyclin-dependent kinase inhibitor 1B [K06624]
PTEN (103592918): phosphatidylinositol 3,4,5-trisphosphate 3-phosphatase and dual-specificity protein phosphatase PTEN [K01110; EC 3.1.3.16, 3.1.3.48, 3.1.3.67]
RB1 (103593663): retinoblastoma-associated protein [K06618]
PIK3R2 (103593683): phosphatidylinositol 3-kinase regulatory subunit beta [K02649]
LEF1 (103593743): lymphoid enhancer-binding factor 1 isoform X1 [K04492]
ARAF (103594183): serine/threonine-protein kinase A-Raf [K08845; EC 2.7.11.1]
CREB3 (103594556): cyclic AMP-responsive element-binding protein 3 [K09048]
ETV5 (103594638): ETS translocation variant 5 [K15593]
CREBBP (103595030): CREB-binding protein isoform X1 [K04498; EC 2.3.1.48]
PDGFA (103595105): platelet-derived growth factor subunit A isoform X1 [K04359]
PLAU (103595134): urokinase-type plasminogen activator [K01348; EC 3.4.21.73]
CREB5 (103595172): cyclic AMP-responsive element-binding protein 5 isoform X1 [K09047]
IGF1R (103595208): insulin-like growth factor 1 receptor isoform X1 [K05087; EC 2.7.10.1]
EGFR (103595295): epidermal growth factor receptor [K04361; EC 2.7.10.1]
RELA (103595334): transcription factor p65 [K04735]
GSK3B (103595392): glycogen synthase kinase-3 beta isoform X1 [K03083; EC 2.7.11.26]
HSP90AA1 (103595468): heat shock protein HSP 90-alpha [K04079]
MAP2K1 (103596129): dual specificity mitogen-activated protein kinase kinase 1 [K04368; EC 2.7.12.2]
BRAF (103596180): serine/threonine-protein kinase B-raf isoform X1 [K04365; EC 2.7.11.1]
AKT1 (103596384): RAC-alpha serine/threonine-protein kinase [K04456; EC 2.7.11.1]
NFKB1 (103597025): nuclear factor NF-kappa-B p105 subunit [K02580]
AR (103597103): androgen receptor [K08557]
FOXO1 (103597250): LOW QUALITY PROTEIN: forkhead box protein O1 [K07201]
GSTP1 (103597997): glutathione S-transferase P [K23790; EC 2.5.1.18]
AKT2 (103598325): RAC-beta serine/threonine-protein kinase isoform X1 [K04456; EC 2.7.11.1]
FGFR1 (103598755): fibroblast growth factor receptor 1 [K04362; EC 2.7.10.1]
ATF4 (103599295): cyclic AMP-dependent transcription factor ATF-4 [K04374]
KRAS (103599501): GTPase KRas [K07827]
MAP2K2 (103600170): dual specificity mitogen-activated protein kinase kinase 2 isoform X1 [K04369; EC 2.7.12.2]
CREB3L3 (103600172): cyclic AMP-responsive element-binding protein 3-like protein 3 isoform X1 [K09048]
MAPK3 (103600324): mitogen-activated protein kinase 3 [K04371; EC 2.7.11.24]
MMP3 (103600379): stromelysin-1 [K01394; EC 3.4.24.17]
PDGFB (103600468): platelet-derived growth factor subunit B isoform X1 [K17386]
CTNNB1 (103600945): catenin beta-1 isoform X1 [K02105]
MTOR (103601062): serine/threonine-protein kinase mTOR isoform X1 [K07203; EC 2.7.11.1]
FGFR2 (103601242): fibroblast growth factor receptor 2 isoform X1 [K05093; EC 2.7.10.1]
MDM2 (103601365): E3 ubiquitin-protein ligase Mdm2 isoform X1 [K06643; EC 2.3.2.27]
IGF1 (103601524): insulin-like growth factor I isoform X1 [K05459]
CCNE2 (103602907): G1/S-specific cyclin-E2 [K06626]
TGFA (103603040): protransforming growth factor alpha isoform X1 [K08774]
CCNE1 (103603724): G1/S-specific cyclin-E1 [K06626]
IKBKG (103604367): NF-kappa-B essential modulator [K07210]
103604776: epidermal growth factor receptor-like [K04361; EC 2.7.10.1]
ERBB2 (103605206): receptor tyrosine-protein kinase erbB-2 [K05083; EC 2.7.10.1]
103605698: RAC-gamma serine/threonine-protein kinase-like [K04456; EC 2.7.11.1]
103606208: transcriptional regulator ERG [K09435]
BCL2 (103606686): apoptosis regulator Bcl-2 [K02161]
CCND1 (103607082): G1/S-specific cyclin-D1 [K04503]
CDKN1A (103607313): cyclin-dependent kinase inhibitor 1 [K06625]
SRD5A2 (103607361): 3-oxo-5-alpha-steroid 4-dehydrogenase 2 [K12344; EC 1.3.1.22]
PIK3R1 (103608454): phosphatidylinositol 3-kinase regulatory subunit alpha isoform X1 [K02649]
IL1R2 (103610385): interleukin-1 receptor type 2 [K04387]
HRAS (103610513): GTPase HRas isoform X1 [K02833]
CDK2 (103610793): cyclin-dependent kinase 2 isoform X1 [K02206; EC 2.7.11.22]

Compounds on the reference map, across all species
Androstenedione; Progesterone; Testosterone; Cortisol; Cortisone; Estradiol-17beta; Dehydroepiandrosterone; Dihydrotestosterone; Phosphatidylinositol-3,4,5-trisphosphate; Flutamide; 2-Amino-1-methyl-6-phenylimidazo[4,5-b]pyridine

Diseases
Prostate cancer (H00024)

Related pathways
Steroid hormone biosynthesis; MAPK signaling pathway; Cytokine-cytokine receptor interaction; Cell cycle; p53 signaling pathway; PI3K-Akt signaling pathway; Apoptosis; Transcriptional misregulation in cancer
